Organism: Mucilaginibacter ginsenosidivorans. Proteins placed by automatic annotation (unreviewed entries).

Sub-pathway: GMP from XMP (L-Gln route)
Step 1 of 1: GMP synthase (glutamine-hydrolyzing) (EC 6.3.5.2). Genes: guaA (FRZ54_11280, A0A5B8UW01)
  XMP + L-glutamine + ATP + H2O = GMP + L-glutamate + AMP + diphosphate + 2 H(+) [RHEA:11680]

Pathway: GMP biosynthesis (purine metabolism) in Mucilaginibacter ginsenosidivorans.
